16bestgem Saccharina latissima FEMALE: drosopterin and aurodrosopterin biosynthesis
Organism: Saccharina latissima
3 reactions and 5 genes.

reaction | equation | compartment | EC | gene rule | PMID
GTP 7,8-8,9-dihydrolase | GTP + H2O → H+ + formate + 7,8-dihydroneopterin 3'-triphosphate | cytosol | - | S_latissima_F_contig1231_1797_1 | -
2-Amino-4-hydroxy-6-(erythro-1,2,3-trihydroxypropyl) | 7,8-dihydroneopterin 3'-triphosphate → (6R)-6-pyruvoyl-5,6,7,8-tetrahydropterin + triphosphate + H+ | cytosol | - | S_latissima_F_contig1744_4806_1 | -
dihydropterin deaminase | 7,8-dihydropterin + H2O + H+ → 7,8-dihydrolumazine + ammonium | cytosol | - | (S_latissima_F_contig358_10421_1) or (S_latissima_F_contig1323_2452_1) or (S_latissima_F_contig337_10063_1) | -